Target: Mrpl14
Organism: Mus musculus (translated from human by orthology)
Evidence: text mining, prediction, high-throughput screens or automatic expansion of pathway diagrams; not curated as such by hand
Identifier: Q9D1I6
Protein name: Large ribosomal subunit protein uL14m

Text-mined or predicted regulation:
- Transcription factors without a cited paper, each regulates transcription of Mrpl14: Cebpa, Ctcf, Egr1, Esr1, Fos, Foxa1, Gata2, Gata3, Hnf4a, Stat1, Tfap2c, Znf263 [PAZAR, DoRothEA confidence D]; Zbtb7a [ENCODE-proximal]